One subsystem of EMBL GEMs Lutibaculum baratangense AMV1, a genome-scale metabolic model of Lutibaculum baratangense AMV1: 6 reactions and 6 genes.
The model file names no subsystems; reactions are grouped by the subsystem or pathway that their identifiers have in BiGG, VMH, KEGG or MetaCyc, so a group may be only a fragment of its pathway.

1. Benzoylsuccinyl-CoA thiolase
   Coenzyme A + 4 H+ + O-Succinylbenzoyl-CoA <=> Succinyl-CoA + Benzoyl-CoA  (cytosol)

2. Succinyl:benzoate CoA transferase
   4 H+ + Succinyl-CoA + Benzoate <=> Succinate + Benzoyl-CoA  (cytosol)
   Genes: WP_023432924.1

3. Succinyl:4-hydroxybenzoate CoA transferase
   4-Hydroxybenzoate + Succinyl-CoA <=> Succinate + 4 hydroxybenoyl CoA  (cytosol)
   Genes: WP_023432924.1

4. 4-hydroxybenzoylCoA reducatse
   6 H+ + 4 hydroxybenoyl CoA + Ferredoxin (reduced form 4:2) => H2O + Benzoyl-CoA + Ferredoxin (oxidized form 4:2)  (cytosol)
   Genes: WP_023430323.1 and WP_023430781.1 and WP_023434088.1

5. Benzaldehyde dehydrogenase, EC 1.2.1.29
   H2O + Nicotinamide adenine dinucleotide + Benzaldehyde => 2 H+ + Nicotinamide adenine dinucleotide - reduced + Benzoate  (cytosol)
   Genes: WP_023433595.1

6. VNDH 2, EC 1.2.1.64
   H2O + Nicotinamide adenine dinucleotide + 4-Hydroxybenzaldehyde => 4-Hydroxybenzoate + 2 H+ + Nicotinamide adenine dinucleotide - reduced  (cytosol)
   Genes: WP_023433595.1 or WP_051402250.1

Subsystem: Aromatic Compound degradation